Organism: Isosphaera pallida ATCC 43644. Proteins placed by automatic annotation (unreviewed entries).

Sub-pathway: iminoaspartate from L-aspartate (oxidase route)
Step 1 of 1: L-aspartate oxidase (EC 1.4.3.16). Genes: Isop_3169 (E8R403)
  L-aspartate + O2 = iminosuccinate + H2O2 [RHEA:25876]

Sub-pathway: nicotinate D-ribonucleotide from nicotinate
Step 1 of 1: nicotinate phosphoribosyltransferase (EC 6.3.4.21). Genes: Isop_1413 (E8QXF7)
  5-phospho-alpha-D-ribose 1-diphosphate + nicotinate + ATP + H2O = nicotinate beta-D-ribonucleotide + ADP + phosphate + diphosphate [RHEA:36163]

Sub-pathway: nicotinate D-ribonucleotide from quinolinate
Step 1 of 1: nicotinate-nucleotide diphosphorylase (carboxylating) (EC 2.4.2.19). Genes: Isop_2784 (E8R0Z9)
  nicotinate beta-D-ribonucleotide + CO2 + diphosphate = quinolinate + 5-phospho-alpha-D-ribose 1-diphosphate + 2 H(+) [RHEA:12733]

Sub-pathway: deamido-NAD(+) from nicotinate D-ribonucleotide
Step 1 of 1: nicotinate-nucleotide adenylyltransferase (EC 2.7.7.18). Genes: nadD (Isop_2696, E8QZX4)
  nicotinate beta-D-ribonucleotide + ATP + H(+) = deamido-NAD(+) + diphosphate [RHEA:22860]

Sub-pathway: NAD(+) from deamido-NAD(+) (L-Gln route)
Step 1 of 1: NAD(+) synthase (glutamine-hydrolyzing) (EC 6.3.5.1). Genes: nadE (Isop_1443, E8QY38)
  deamido-NAD(+) + L-glutamine + ATP + H2O = L-glutamate + AMP + diphosphate + NAD(+) + H(+) [RHEA:24384]

Not placed at a step:
Other members. Genes: Isop_2718 (E8R0F4)

Pathway: NAD(+) biosynthesis (cofactor biosynthesis) in Isosphaera pallida ATCC 43644.
